# C-type lectin receptor signaling pathway - Gymnogyps californianus (California condor)
KEGG pathway gcl04625
Organism: Gymnogyps californianus (California condor) (Eukaryotes > Animals > Birds > Accipitriformes)
Genes are placed on KEGG's reference pathway by orthology. The organism may not use every step.
Class: Organismal Systems > Immune system

## Interactions and regulation (reference wiring, genes placed by orthology)
LSP1 indirectly activates HRAS group (HRAS, KRAS, NRAS, MRAS, RRAS2) by phosphorylation.
HRAS group activates RAF1.
Calcium cation activates CALM2 group (CALM2, CALM1, CALML4, 127024976 [CALM]).
CALM2 group activates PPP3CA group (PPP3CA, PPP3CB, PPP3CC, PPP3R1).
PPP3CA group activates NFATC1/NFATC2/NFATC3 by dephosphorylation.
NLRP3 activates 127024575 [CASP1].
NFATC1/NFATC2/NFATC3 induces expression of IL10, EGR2/EGR3 and PTGS2.
D-Mannose activates 127028706 [CLEC4L_M].
127028706 [CLEC4L_M] binds LSP1.
LSP1 binds ARHGEF12.
LSP1 indirectly activates SRC.
ARHGEF12 activates HRAS group and RHOA.
RHOA indirectly activates PAK1.
PAK1 activates RAF1 by phosphorylation.
RAF1 binds KSR1 and PLK3.
SRC activates RAF1 by phosphorylation.
CBLB inhibits SYK by ubiquitination.
SYK activates PLCG2.
SYK binds PTPN11/127024767 [PTPN11].
SYK indirectly activates MAP3K14 by phosphorylation.
PLCG2 activates D-myo-Inositol 1,4,5-trisphosphate and Diacylglycerol.
D-myo-Inositol 1,4,5-trisphosphate activates ITPR1/ITPR2/ITPR3.
MAP3K14 activates CHUK by phosphorylation.
CHUK activates NFKB2 by phosphorylation.
SYK activates CARD9.
CARD9 binds BCL10.
BCL10 binds MALT1/127020513 [MALT1]/127025612 [MALT1].
PRKCD activates MAPK1.
PRKCD activates CARD9 by phosphorylation.
MAPK1 indirectly activates Hydrogen peroxide/Hydroxyl radical.
Hydrogen peroxide/Hydroxyl radical activates NLRP3.
The complex of CARD9 + BCL10 + MALT1/127020513 [MALT1]/127025612 [MALT1] activates CHUK/IKBKB, MAPK11/MAPK13/MAPK14, MAPK10/MAPK8/MAPK9 and MAPK1.
MAPK1 activates JUN by phosphorylation.
MAPK10/MAPK8/MAPK9 activates JUN by phosphorylation.
MAPK11/MAPK13/MAPK14 activates JUN by phosphorylation.
CHUK/IKBKB phosphorylates NFKBIA.
NFKBIA dissociates from NFKB1.
The complex of CARD9 + BCL10 + MALT1/127020513 [MALT1]/127025612 [MALT1] activates 127018346 [CASP8]/127018651 [CASP8], CHUK/IKBKB, MAPK11/MAPK13/MAPK14, MAPK10/MAPK8/MAPK9 and MAPK1.
CHUK/IKBKB phosphorylates NFKBIA.
NFKBIA dissociates from NFKB1.
JUN induces expression of IL12A/IL12B.
NFKB1 induces expression of 127025338 [IL1B], IL6, IL12A/IL12B and IL10.
L-Fucose activates 127028706 [CLEC4L_M].
LSP1 binds IKBKE and CYLD/127029924 [CYLD].
IKBKE activates STAT1 by phosphorylation.
IKBKE inhibits CYLD/127029924 [CYLD] by phosphorylation.
MAPKAPK2 activates LSP1 by phosphorylation.
NFKB1 induces expression of IL6, IL10 and IL12A/IL12B.
NFKB1 induces expression of IL6 and 127025338 [IL1B].
STAT1 induces expression of IL17D.
Mycobacterial trehalose dimycolate activates 127022286 [CLEC4E]/127022293 [CLEC4E].
D-Mannose activates 127022286 [CLEC4E]/127022293 [CLEC4E].
The complex of CARD9 + BCL10 + MALT1/127020513 [MALT1]/127025612 [MALT1] activates CHUK/IKBKB.
The complex of CARD9 + BCL10 + MALT1/127020513 [MALT1]/127025612 [MALT1] indirectly activates PIK3CA group (PIK3CA, PIK3CB, PIK3CD, PIK3R3, PIK3R2, PIK3R1, 127027915 [PIK3R1_2_3]).
PIK3CA group indirectly activates AKT3/AKT1.
AKT3/AKT1 activates MDM2 by phosphorylation.
CHUK/IKBKB phosphorylates NFKBIA.
NFKBIA dissociates from NFKB1.
MDM2 binds IRF1.
NFKB1 induces expression of IL10 and 127020918 [CCL17]/127021324 [CCL17].
NFKB1 represses expression of IL6 and IL12A/IL12B.
The complex of MDM2 + IRF1 represses expression of IL12A/IL12B.
The complex of CARD9 + BCL10 + MALT1/127020513 [MALT1]/127025612 [MALT1] activates CHUK/IKBKB.
NFKB1 induces expression of IL6, IL12A/IL12B and 127025338 [IL1B].
NFATC1/NFATC2/NFATC3 induces expression of IL17D.

## Genes
LSP1 (127017257): lymphocyte-specific protein 1 isoform X1 [K14957]
HRAS (127016479): GTPase HRas [K02833]
KRAS (127028489): GTPase KRas isoform X1 [K07827]
NRAS (127026157): GTPase NRas [K07828]
MRAS (127018403): ras-related protein M-Ras [K07831]
RRAS2 (127016572): ras-related protein R-Ras2 [K07830]
RAF1 (127021590): RAF proto-oncogene serine/threonine-protein kinase isoform X1 [K04366; EC 2.7.11.1]
IL12A (127020209): interleukin-12 subunit alpha [K05406]
IL12B (127022112): interleukin-12 subunit beta [K05425]
127025338: interleukin-1 beta-like [K04519]
SYK (127027410): tyrosine-protein kinase SYK [K05855; EC 2.7.10.2]
PTPN11 (127022721): tyrosine-protein phosphatase non-receptor type 11 [K07293; EC 3.1.3.48]
127024767: tyrosine-protein phosphatase non-receptor type 11-like isoform X1 [K07293; EC 3.1.3.48]
MAP3K14 (127026455): mitogen-activated protein kinase kinase kinase 14 [K04466; EC 2.7.11.25]
CHUK (127017902): inhibitor of nuclear factor kappa-B kinase subunit alpha [K04467; EC 2.7.11.10]
NFKB2 (127017533): nuclear factor NF-kappa-B p100 subunit [K04469]
PLCG2 (127021030): 1-phosphatidylinositol 4,5-bisphosphate phosphodiesterase gamma-2 [K05859; EC 3.1.4.11]
ITPR1 (127021758): inositol 1,4,5-trisphosphate receptor type 1 [K04958]
ITPR2 (127029777): inositol 1,4,5-trisphosphate receptor type 2 [K04959]
ITPR3 (127026155): LOW QUALITY PROTEIN: inositol 1,4,5-trisphosphate receptor type 3 [K04960]
CALM2 (127014019): calmodulin-2 [K02183]
CALM1 (127017405): calmodulin-1 [K02183]
CALML4 (127020752): calmodulin-like protein 4 [K02183]
127024976: calmodulin, striated muscle [K02183]
PPP3CA (127015470): protein phosphatase 3 catalytic subunit alpha isoform X1 [K04348; EC 3.1.3.16]
PPP3CB (127018001): serine/threonine-protein phosphatase 2B catalytic subunit beta isoform isoform X1 [K04348; EC 3.1.3.16]
PPP3CC (127025276): serine/threonine-protein phosphatase 2B catalytic subunit gamma isoform [K04348; EC 3.1.3.16]
PPP3R1 (127014414): calcineurin subunit B type 1 isoform X1 [K06268]
NFATC1 (127013295): nuclear factor of activated T-cells, cytoplasmic 1 [K04446]
NFATC2 (127023186): nuclear factor of activated T-cells, cytoplasmic 2 [K17332]
NFATC3 (127021349): nuclear factor of activated T-cells, cytoplasmic 3 isoform X1 [K17333]
IL10 (127026313): interleukin-10 [K05443]
EGR2 (127017942): E3 SUMO-protein ligase EGR2 [K12496]
EGR3 (127025336): LOW QUALITY PROTEIN: early growth response protein 3 [K12497]
PTGS2 (127019322): prostaglandin G/H synthase 2 isoform X1 [K11987; EC 1.14.99.1]
PRKCD (127021552): protein kinase C delta type [K06068; EC 2.7.11.13]
MAPK1 (127022713): mitogen-activated protein kinase 1 [K04371; EC 2.7.11.24]
NLRP3 (127020699): NACHT, LRR and PYD domains-containing protein 3 [K12800]
127024575: caspase-1-like [K01370; EC 3.4.22.36]
CARD9 (127023857): caspase recruitment domain-containing protein 9 isoform X1 [K12794]
BCL10 (127019268): B-cell lymphoma/leukemia 10 isoform X1 [K07368]
127020513: mucosa-associated lymphoid tissue lymphoma translocation protein 1-like [K07369; EC 3.4.22.-]
127025612: LOW QUALITY PROTEIN: mucosa-associated lymphoid tissue lymphoma translocation protein 1-like [K07369; EC 3.4.22.-]
MALT1 (127027656): mucosa-associated lymphoid tissue lymphoma translocation protein 1 [K07369; EC 3.4.22.-]
127018346: caspase-8-like isoform X1 [K04398; EC 3.4.22.61]
127018651: caspase-8-like [K04398; EC 3.4.22.61]
IKBKB (127025388): inhibitor of nuclear factor kappa-B kinase subunit beta isoform X1 [K07209; EC 2.7.11.10]
NFKBIA (127017313): NF-kappa-B inhibitor alpha [K04734]
NFKB1 (127015466): LOW QUALITY PROTEIN: nuclear factor NF-kappa-B p105 subunit [K02580]
IL6 (127013522): interleukin-6 [K05405]
MAPK11 (127022393): mitogen-activated protein kinase 11 isoform X1 [K04441; EC 2.7.11.24]
MAPK13 (127026124): mitogen-activated protein kinase 13 isoform X1 [K04441; EC 2.7.11.24]
MAPK14 (127026219): mitogen-activated protein kinase 14 isoform X1 [K04441; EC 2.7.11.24]
MAPK10 (127015438): mitogen-activated protein kinase 10 isoform X1 [K04440; EC 2.7.11.24]
MAPK8 (127017578): mitogen-activated protein kinase 8 isoform X1 [K04440; EC 2.7.11.24]
MAPK9 (127022185): mitogen-activated protein kinase 9 isoform X1 [K04440; EC 2.7.11.24]
JUN (127019308): transcription factor Jun [K04448]
CBLB (127016886): E3 ubiquitin-protein ligase CBL-B [K22517; EC 2.3.2.27]
127028706: hepatic lectin-like [K06563]
ARHGEF12 (127025797): rho guanine nucleotide exchange factor 12 isoform X1 [K07532]
RHOA (127021735): transforming protein RhoA [K04513]
PAK1 (127014044): serine/threonine-protein kinase PAK 1 [K04409; EC 2.7.11.1]
KSR1 (127024389): LOW QUALITY PROTEIN: kinase suppressor of Ras 1 [K14958]
PLK3 (127018954): serine/threonine-protein kinase PLK3 isoform X1 [K08862; EC 2.7.11.21]
SRC (127023201): proto-oncogene tyrosine-protein kinase Src [K05704; EC 2.7.10.2]
IKBKE (127026266): inhibitor of nuclear factor kappa-B kinase subunit epsilon [K07211; EC 2.7.11.10]
STAT1 (127018115): signal transducer and activator of transcription 1-alpha/beta [K11220]
IL17D (127028607): interleukin-17D [K05492]
CYLD (127020935): ubiquitin carboxyl-terminal hydrolase CYLD isoform X1 [K08601; EC 3.4.19.12]
127029924: ubiquitin carboxyl-terminal hydrolase CYLD-like [K08601; EC 3.4.19.12]
127020918: C-C motif chemokine 3-like [K21083]
127021324: C-C motif chemokine 5-like [K21083]
MAPKAPK2 (127026329): MAP kinase-activated protein kinase 2 isoform X1 [K04443; EC 2.7.11.1]
127022286: C-type lectin domain family 4 member A-like [K10059]
127022293: C-type lectin domain family 4 member E-like [K10059]
PIK3CA (127020225): phosphatidylinositol 4,5-bisphosphate 3-kinase catalytic subunit alpha isoform [K00922; EC 2.7.1.153]
PIK3CB (127020286): phosphatidylinositol 4,5-bisphosphate 3-kinase catalytic subunit beta isoform [K00922; EC 2.7.1.153]
PIK3CD (127024702): phosphatidylinositol 4,5-bisphosphate 3-kinase catalytic subunit delta isoform [K00922; EC 2.7.1.153]
PIK3R3 (127018859): phosphatidylinositol 3-kinase regulatory subunit gamma isoform X1 [K02649]
PIK3R2 (127025626): phosphatidylinositol 3-kinase regulatory subunit beta [K02649]
PIK3R1 (127027101): phosphatidylinositol 3-kinase regulatory subunit alpha isoform X1 [K02649]
127027915: phosphatidylinositol 3-kinase regulatory subunit alpha-like isoform X1 [K02649]
AKT3 (127014696): RAC-gamma serine/threonine-protein kinase [K04456; EC 2.7.11.1]
AKT1 (127016681): RAC-alpha serine/threonine-protein kinase isoform X1 [K04456; EC 2.7.11.1]
MDM2 (127023957): E3 ubiquitin-protein ligase Mdm2 isoform X1 [K06643; EC 2.3.2.27]
IRF1 (127021913): interferon regulatory factor 1 [K09444]
